Organism: Callithrix jacchus

Receptors in cell-cell communication lists:
CD2: listed by ConnectomeDB2025; inferred from the human pair; PMID 1377404, 1385156

Ligand: CD59